L-lysine biosynthesis via DAP pathway in Breznakiella homolactica

Class: Amino-acid biosynthesis. Proteins placed by automatic annotation (unreviewed entries).

Sub-pathway: (S)-tetrahydrodipicolinate from L-aspartate
Step 1 of 4: aspartate kinase (EC 2.7.2.4). Genes: JFL75_11030 (A0A7T7XJR1), JFL75_07750 (A0A7T7XQU7)
  L-aspartate + ATP = 4-phospho-L-aspartate + ADP [RHEA:23776]
Step 1 of 4: aspartate kinase (EC 2.7.2.4); homoserine dehydrogenase (EC 1.1.1.3). Genes: thrA (JFL75_13790, A0A7T7XKC1)
  L-aspartate + ATP = 4-phospho-L-aspartate + ADP [RHEA:23776]
  L-homoserine + NADP(+) = L-aspartate 4-semialdehyde + NADPH + H(+) [RHEA:15761]
  L-homoserine + NAD(+) = L-aspartate 4-semialdehyde + NADH + H(+) [RHEA:15757]
Step 3 of 4: 4-hydroxy-tetrahydrodipicolinate synthase (EC 4.3.3.7). Genes: dapA (JFL75_17335, A0A7T7XLN1), dapA (JFL75_16475, A0A7T7XLN9), dapA (JFL75_07425, A0A7T7XQP9), dapA (JFL75_07740, A0A7T7XQT9)
  L-aspartate 4-semialdehyde + pyruvate = (2S,4S)-4-hydroxy-2,3,4,5-tetrahydrodipicolinate + H2O + H(+) [RHEA:34171]
Step 4 of 4: 4-hydroxy-tetrahydrodipicolinate reductase (EC 1.17.1.8). Genes: dapB (JFL75_07745, A0A7T7XQS9)
  (S)-2,3,4,5-tetrahydrodipicolinate + NADP(+) + H2O = (2S,4S)-4-hydroxy-2,3,4,5-tetrahydrodipicolinate + NADPH + H(+) [RHEA:35331]
  (S)-2,3,4,5-tetrahydrodipicolinate + NAD(+) + H2O = (2S,4S)-4-hydroxy-2,3,4,5-tetrahydrodipicolinate + NADH + H(+) [RHEA:35323]

Sub-pathway: LL-2,6-diaminopimelate from (S)-tetrahydrodipicolinate (aminotransferase route)
Step 1 of 1: LL-diaminopimelate aminotransferase (EC 2.6.1.83). Genes: dapL (JFL75_07725, A0A7T7XQU0)
  (2S,6S)-2,6-diaminopimelate + 2-oxoglutarate = (S)-2,3,4,5-tetrahydrodipicolinate + L-glutamate + H2O + H(+) [RHEA:23988]
